LPS lipid A biosynthesis in Brevundimonas bullata

Class: Bacterial outer membrane biogenesis. Proteins placed by automatic annotation (unreviewed entries).

Member: glucosamine-1-phosphate N-acetyltransferase (EC 2.3.1.157); UDP-N-acetylglucosamine diphosphorylase (EC 2.7.7.23). Genes: glmU (HNP32_001460, A0A7W7INQ3)
  alpha-D-glucosamine 1-phosphate + acetyl-CoA = N-acetyl-alpha-D-glucosamine 1-phosphate + CoA + H(+) [RHEA:13725]
  N-acetyl-alpha-D-glucosamine 1-phosphate + UTP + H(+) = UDP-N-acetyl-alpha-D-glucosamine + diphosphate [RHEA:13509]
Member: UDP-3-O-(3-hydroxymyristoyl)glucosamine N-acyltransferase (EC 2.3.1.191). Genes: lpxD (HNP32_001578, A0A7W7N3Y9)
  a UDP-3-O-[(3R)-3-hydroxyacyl]-alpha-D-glucosamine + a (3R)-hydroxyacyl-[ACP] = a UDP-2-N,3-O-bis[(3R)-3-hydroxyacyl]-alpha-D-glucosamine + holo-[ACP] + H(+) [RHEA:53836]
